Organism: Oryza sativa ssp. indica
Source: MapMan bin assignment (PLAZA 5.0)

E3 ligase (1):
OsR498G0714864800.01

Retrotranslocase (1):
OsR498G0511161200.01

MapMan bin: Protein homeostasis > ubiquitin-proteasome system > membrane-associated protein degradation > chloroplast-associated protein degradation (CHLORAD)
Identifier: 19.2.4.3
Parent bin: Protein homeostasis > ubiquitin-proteasome system > membrane-associated protein degradation
Child terms with annotated genes: Protein homeostasis > ubiquitin-proteasome system > membrane-associated protein degradation > chloroplast-associated protein degradation (CHLORAD) > E3 ubiquitin protein ligase (SP1) (1); Protein homeostasis > ubiquitin-proteasome system > membrane-associated protein degradation > chloroplast-associated protein degradation (CHLORAD) > protein retrotranslocase (SP2) (1)
